[NiFe] hydrogenase maturation in Mycolicibacterium duvalii

Class: Protein modification. Proteins placed by automatic annotation (unreviewed entries).

Member. Genes: hypF (MDUV_46240, A0A7I7K830), MDUV_51580 (A0A7I7K9Y9)
  C-terminal L-cysteinyl-[HypE protein] + carbamoyl phosphate + ATP + H2O = C-terminal S-carboxamide-L-cysteinyl-[HypE protein] + AMP + phosphate + diphosphate + H(+) [RHEA:55636]
